Organism: Lonicera japonica
Source: MapMan bin assignment (PLAZA 5.0)

Genes assigned to this bin (1):
- Lj9A610G58

MapMan bin: Protein modification > methylation > glutamate O-carboxy-methyltransferase
Identifier: 18.10.1
Parent bin: Protein modification > methylation
